Tetrahydrofolate interconversion in Viridibacillus arvi

Class: One-carbon metabolism. Proteins placed by automatic annotation (unreviewed entries).

Member: glycine hydroxymethyltransferase (EC 2.1.2.1). Genes: glyA (AMD00_15435, A0A0M0LFL5)
  (6R)-5,10-methylene-5,6,7,8-tetrahydrofolate + glycine + H2O = (6S)-5,6,7,8-tetrahydrofolate + L-serine [RHEA:15481]
Member: formate--tetrahydrofolate ligase (EC 6.3.4.3). Genes: fhs (AMD00_11185, A0A0M0LHB6)
  (6S)-5,6,7,8-tetrahydrofolate + formate + ATP = (6R)-10-formyltetrahydrofolate + ADP + phosphate [RHEA:20221]
Member: methenyltetrahydrofolate cyclohydrolase (EC 3.5.4.9); methylenetetrahydrofolate dehydrogenase (NADP(+)) (EC 1.5.1.5). Genes: folD (AMD00_06515, A0A0M0LLW3)
  (6R)-5,10-methenyltetrahydrofolate + H2O = (6R)-10-formyltetrahydrofolate + H(+) [RHEA:23700]
  (6R)-5,10-methylene-5,6,7,8-tetrahydrofolate + NADP(+) = (6R)-5,10-methenyltetrahydrofolate + NADPH [RHEA:22812]
Other members. Genes: AMD00_20835 (A0A0M0LAI6)
